A/V-type ATP synthase in Allochromatium vinosum DSM 180

Genome GCF_000025485.1 (Gammaproteobacteria); 7 of 8 orthologous groups present.

- NtpA, Archaeal/vacuolar-type H+-ATPase catalytic subunit A/Vma1 (COG1155; EC 7.1.2.2): ALVIN_RS06660 (WP_012970560.1, 598 aa)
  ATP + H2O + 4 H(+)(in) = ADP + phosphate + 5 H(+)(out)
- NtpB, Archaeal/vacuolar-type H+-ATPase subunit B/Vma2 (COG1156; EC 7.1.2.2): ALVIN_RS06645 (WP_012970557.1, 459 aa)
  ATP + H2O + 4 H(+)(in) = ADP + phosphate + 5 H(+)(out)
- NtpI, Archaeal/vacuolar-type H+-ATPase subunit I/STV1 (COG1269; EC 7.1.2.2): ALVIN_RS01635 (WP_012969565.1, 618 aa), ALVIN_RS06680 (WP_012970564.1, 630 aa)
  ATP + H2O + 4 H(+)(in) = ADP + phosphate + 5 H(+)(out)
- NtpE, Archaeal/vacuolar-type H+-ATPase subunit E/Vma4 (COG1390; EC 7.1.2.2): ALVIN_RS06665 (WP_012970561.1, 215 aa)
  ATP + H2O + 4 H(+)(in) = ADP + phosphate + 5 H(+)(out)
- NtpD, Archaeal/vacuolar-type H+-ATPase subunit D/Vma8 (COG1394; EC 7.1.2.2): ALVIN_RS06635 (WP_012970555.1, 206 aa)
  ATP + H2O + 4 H(+)(in) = ADP + phosphate + 5 H(+)(out)
- NtpF, Archaeal/vacuolar-type H+-ATPase subunit F/Vma7 (COG1436; EC 7.1.2.2): ALVIN_RS06670 (WP_012970562.1, 127 aa)
  ATP + H2O + 4 H(+)(in) = ADP + phosphate + 5 H(+)(out)
- NtpC, Archaeal/vacuolar-type H+-ATPase subunit C/Vma6 (COG1527; EC 7.1.2.2): ALVIN_RS06685 (WP_012970565.1, 348 aa)
  ATP + H2O + 4 H(+)(in) = ADP + phosphate + 5 H(+)(out)
Not found in this genome: NtpH (COG2811)
